Organism: Mobilisporobacter senegalensis. Proteins placed by automatic annotation (unreviewed entries).

Sub-pathway: glycine from L-serine
Step 1 of 1: glycine hydroxymethyltransferase (EC 2.1.2.1). Genes: glyA (EDD66_11431, A0A3N1X9I0)
  (6R)-5,10-methylene-5,6,7,8-tetrahydrofolate + glycine + H2O = (6S)-5,6,7,8-tetrahydrofolate + L-serine [RHEA:15481]

Pathway: glycine biosynthesis (amino-acid biosynthesis) in Mobilisporobacter senegalensis.
